L-cysteine biosynthesis in Vibrio tapetis subsp. tapetis

Class: Amino-acid biosynthesis. Proteins placed by automatic annotation (unreviewed entries).

Sub-pathway: L-cysteine from L-serine
Step 1 of 2: serine O-acetyltransferase (EC 2.3.1.30). Genes: cysE (VTAP4600_A2977, A0A2N8ZGB2)
  L-serine + acetyl-CoA = O-acetyl-L-serine + CoA [RHEA:24560]
Step 2 of 2: cysteine synthase (EC 2.5.1.47). Genes: cysK (VTAP4600_A1348, A0A2N8ZBQ6)
  O-acetyl-L-serine + hydrogen sulfide = L-cysteine + acetate [RHEA:14829]
